# Rplp2l2
Organism: Rattus norvegicus (translated from human by orthology)
Evidence: text mining, prediction, high-throughput screens or automatic expansion of pathway diagrams; not curated as such by hand
Identifier: D4A4D5

Text-mined or predicted regulation:
Csnk2a2 acts on Rplp2l2 [NetworKIN; PMID 17570479]
Transcription factors without a cited paper, each regulates transcription of Rplp2l2: A0A8I5ZMQ8, E2f4, Tfap2c [PAZAR, DoRothEA confidence D]; Elk1 [HOCOMOCO, ReMap, DoRothEA confidence C]; Myc [ENCODE-proximal]; Six5, Smad5, Zfx [ReMap, DoRothEA confidence D]